Gut microbiome atlas model msp_0743: Terpenoid backbone biosynthesis
Organism: unclassified Bacteroidales (metagenomic species pangenome msp_0743)
16 reactions.
The model file names no subsystems; reactions are grouped by the subsystem or pathway that their identifiers have in BiGG, VMH, KEGG or MetaCyc, so a group may be only a fragment of its pathway.

1. (R)-Mevalonate:NAD+ oxidoreductase (CoA-acetylating) (rxn01500), EC 1.1.1.88
   2 NAD + CoA + Mevalonic acid ⇌ 2 NADH + 2 H+ + HMG-CoA  (cytosol)

2. ATP:(R)-5-phosphomevalonate phosphotransferase (rxn02322), EC 2.7.4.2
   ATP + 5-phosphomevalonate ⇌ ADP + 5-diphosphomevalonate  (cytosol)

3. ATP:(R)-5-diphosphomevalonate carboxy-lyase (dehydrating) (rxn00829), EC 4.1.1.33
   ATP + 5-diphosphomevalonate → ADP + Phosphate + CO2 + Isopentenyldiphosphate  (cytosol)

4. Isopentenyl-diphosphate delta3-delta2-isomerase (rxn00830), EC 5.3.3.2
   Isopentenyldiphosphate ⇌ DMAPP  (cytosol)

5. Dimethylallyl-diphosphate:isopentenyl-diphosphate (rxn01213), EC 2.5.1.1, 2.5.1.10, 2.5.1.29
   Isopentenyldiphosphate + DMAPP → PPi + Geranyldiphosphate  (cytosol)

6. Geranyl-diphosphate:isopentenyl-diphosphate geranyltrans-transferase (rxn01466), EC 2.5.1.1, 2.5.1.10, 2.5.1.29
   Isopentenyldiphosphate + Geranyldiphosphate → PPi + Farnesyldiphosphate  (cytosol)

7. trans,trans-Farnesyl-diphosphate:isopentenyl-diphosphate (rxn01486), EC 2.5.1.29
   Isopentenyldiphosphate + Farnesyldiphosphate → PPi + Geranylgeranyl diphosphate  (cytosol)

8. Hexaprenyl-pyrophosphate-synthase (rxn13477), EC 2.5.1.83
   3 Isopentenyldiphosphate + Farnesyldiphosphate → 3 PPi + all-trans-Hexaprenyl diphosphate  (cytosol)

9. di-trans,poly-cis-Decaprenyl-diphosphate:isopentenyl-diphosphate (rxn04308), EC 2.5.1.31
   7 Isopentenyldiphosphate + trans,trans,cis-Geranylgeranyl diphosphate → 7 PPi + Bactoprenyl diphosphate  (cytosol)

10. CTP: 2-C-Methyl-D-erythritol 4-phosphate cytidylyltransferase (rxn03907), EC 2.7.7.60
   CTP + 2-C-methyl-D-erythritol4-phosphate ⇌ PPi + 4--cytidine5-diphospho-2-C-methyl-D-erythritol  (cytosol)

11. ATP: 4-(Cytidine 5'-diphospho)-2-C-methyl-D-erythritol (rxn03908), EC 2.7.1.148
   ATP + 4--cytidine5-diphospho-2-C-methyl-D-erythritol ⇌ ADP + 2-phospho-4--cytidine5-diphospho-2-C-methyl-D-erythritol  (cytosol)

12. 2-Phospho-4-(cytidine 5'-diphospho)-2-C-methyl-D-erythritol (rxn03910), EC 4.6.1.12
   CMP + 2-C-methyl-D-erythritol2-4-cyclodiphosphate → 2-phospho-4--cytidine5-diphospho-2-C-methyl-D-erythritol  (cytosol)

13. 1-Deoxy-D-xylulose-5-phosphate isomeroreductase (rxn03958), EC 1.1.1.267
   NADP + 2-C-methyl-D-erythritol4-phosphate ⇌ NADPH + H+ + 1-deoxy-D-xylulose5-phosphate  (cytosol)

14. (E)-4-hydroxy-3-methylbut-2-en-1-yl-diphosphate:oxidized ferredoxinoxidoreductase (hydrating) (rxn14070), EC 1.17.7.1
   2-C-methyl-D-erythritol2-4-cyclodiphosphate + 2 Reducedferredoxin ⇌ H2O + 1-Hydroxy-2-methyl-2-butenyl 4-diphosphate + 2 Oxidizedferredoxin  (cytosol)

15. isopentenyl-diphosphate:NAD(P)+ oxidoreductase (rxn04113), EC 1.17.1.2
   NADPH + H+ + 1-Hydroxy-2-methyl-2-butenyl 4-diphosphate → H2O + NADP + Isopentenyldiphosphate  (cytosol)

16. 1-hydroxy-2-methyl-2-(E)-butenyl 4-diphosphate reductase (dmpp) (rxn08352), EC 1.17.1.2
   NADH + H+ + 1-Hydroxy-2-methyl-2-butenyl 4-diphosphate → H2O + NAD + DMAPP  (cytosol)